A KEGG organism pathway
Organism: Mycoplasma mycoides subsp. mycoides izsam_mm5713 (Prokaryotes > Bacteria > Mycoplasmatota > Mycoplasma)
Genes are placed on KEGG's reference pathway by orthology. The organism may not use every step.

Reactions:
  D-Glucose 1-phosphate => UDP-glucose. UTP + D-Glucose 1-phosphate <=> Diphosphate + UDP-glucose (R00289, EC 2.7.7.9). Catalysed by UTP--glucose-1-phosphate uridylyltransferase: galU_1 (mycmycITA_00112), galU_3 (mycmycITA_00117), galU_5 (mycmycITA_00122), galU_6 (mycmycITA_01044).
  D-Ribulose 5-phosphate <=> D-Xylulose 5-phosphate (R01529, EC 5.1.3.1). Catalysed by ribulose-phosphate 3-epimerase: mycmycITA_00428, mycmycITA_00330.

This pathway is Pentose and glucuronate interconversions - Mycoplasma mycoides subsp. mycoides izsam_mm5713.
KEGG pathway mmyi00040
Class: Metabolism > Carbohydrate metabolism
